Organism: Klebsormidium nitens. Proteins placed by automatic annotation (unreviewed entries).

Sub-pathway: dUMP from dCTP (dUTP route)
Step 2 of 2: dUTP diphosphatase (EC 3.6.1.23). Genes: KFL_003230130 (A0A1Y1IFT1), KFL_011810040 (A0A1Y1IVJ2)
  dUTP + H2O = dUMP + diphosphate + H(+) [RHEA:10248]

Pathway: dUMP biosynthesis (pyrimidine metabolism) in Klebsormidium nitens.
